Pathway: Streptomycin biosynthesis - Blastococcus sp. PRF04-17
KEGG pathway blap00521
Organism: Blastococcus sp. PRF04-17 (Prokaryotes > Bacteria > Actinomycetota > Blastococcus)
The steps and any description are KEGG's general ones. This genome's genes are matched to them by orthology.
Class: Metabolism > Biosynthesis of other secondary metabolites

Streptomycin is an aminocyclitol-aminoglycoside antibiotic produced by Streptomyces griseus. Streptomycin consists of aminocyclitol (streptidine), 6-deoxyhexose (streptose), and N-methyl-L-glucosamine moieties, which are formed by independent biosynthetic pathways. All of the moieties are derived from D-glucose. The streptidine moiety is synthesized via myo-inositol, which is then oxidized at C-1 and transaminated to give scyllo-inosamine. After phosphorylation, the compound is transamidinated by arginine. The same procedure is repeated at the C-3 position. The streptose moiety is made from D-glucose via a dTDP-glucose pathway. The exact biosynthetic route for the N-methyl-L-glucosamine moiety is unknown, though the biosynthetic gene cluster have been proposed.

dTDP-L-Rha biosynthesis, Glc-1P => dTDP-L-Rha (module M00793, partly present):
1. D-Glucose 1-phosphate => dTDP-glucose. Reaction R02328. No gene is listed for this step.
2. dTDP-glucose => dTDP-4-oxo-6-deoxy-D-glucose. dTDP-glucose <=> dTDP-4-oxo-6-deoxy-D-glucose + H2O (R06513, EC 4.2.1.46). Catalysed by dTDP-glucose 4,6-dehydratase: rfbB (MVA48_14495).
3. dTDP-4-oxo-6-deoxy-D-glucose <=> dTDP-4-dehydro-beta-L-rhamnose (R06514, EC 5.1.3.13). Catalysed by dTDP-4-dehydrorhamnose 3,5-epimerase: MVA48_20170.
4. dTDP-4-dehydro-beta-L-rhamnose => dTDP-L-rhamnose. dTDP-L-rhamnose + NADP+ <=> dTDP-4-dehydro-beta-L-rhamnose + NADPH + H+ (R02777, EC 1.1.1.133). Catalysed by dTDP-4-dehydrorhamnose reductase: MVA48_14490.

Further reactions:
  D-Glucose 1-phosphate <=> D-Glucose 6-phosphate (R08639, EC 5.4.2.2). Catalysed by phosphoglucomutase: pgm (MVA48_16635).
  D-Glucose 6-phosphate <=> 1D-myo-Inositol 3-phosphate (R07324, EC 5.5.1.4). Catalysed by myo-inositol-1-phosphate synthase: MVA48_16490.
  1D-myo-Inositol 3-phosphate => myo-Inositol. 1D-myo-Inositol 3-phosphate + H2O <=> myo-Inositol + Orthophosphate (R01187, EC 3.1.3.25). Catalysed by myo-inositol-1(or 4)-monophosphatase: MVA48_01215.
  D-Glucose => D-Glucose 6-phosphate. ATP + D-Glucose <=> ADP + D-Glucose 6-phosphate (R00299, EC 2.7.1.2). Catalysed by glucokinase: MVA48_06425.

Compounds on the reference map, across all species:
D-Glucose; D-Glucose 6-phosphate; D-Glucose 1-phosphate; myo-Inositol; Streptomycin; dTDP-4-dehydro-beta-L-rhamnose; 2,4,6/3,5-Pentahydroxycyclohexanone; dTDP-glucose; Streptidine 6-phosphate; Streptomycin 6-phosphate; 1-Amino-1-deoxy-scyllo-inositol; Dihydrostreptomycin 6-phosphate; 1-Amino-1-deoxy-scyllo-inositol 4-phosphate; 1-Guanidino-1-deoxy-scyllo-inositol 4-phosphate; 1D-1-Guanidino-3-amino-1,3-dideoxy-scyllo-inositol; dTDP-L-rhamnose; dTDP-L-dihydrostreptose; 1D-myo-Inositol 3-phosphate; 1-Guanidino-1-deoxy-scyllo-inositol; 1D-1-Guanidino-1-deoxy-3-dehydro-scyllo-inositol; O-(1->4)-alpha-L-Dihydrostreptosyl-streptidine 6-phosphate; NDP-N-methyl-L-glucosamine; N1-Amidinostreptamine 6-phosphate; dTDP-4-oxo-6-deoxy-D-glucose

Related pathways:
  Polyketide sugar unit biosynthesis
